A KEGG organism pathway
Organism: Halobacterium salinarum NRC-1 (Prokaryotes > Archaea > Methanobacteriota > Halobacterium)
The steps and any description are KEGG's general ones. This genome's genes are matched to them by orthology.

[Genes]
rrs (VNG_r02): 16S ribosomal RNA [K01977]
rrlA (VNG_r03): 23S ribosomal RNA [K01980]
rrlB (VNG_r04): 5S ribosomal RNA [K01985]
rps3e (VNG_0787G): 30S ribosomal protein S3E [K02984]
rps4e (VNG_1703G): 30S ribosomal protein S4E [K02987]
rps6e (VNG_2514G): 30S ribosomal protein S6E [K02991]
rps8e (VNG_1668G): 30S ribosomal protein S8E [K02995]
rps17e (VNG_1433G): 30S ribosomal protein S17E [K02962]
rps19e (VNG_2010G): 30S ribosomal protein S19E [K02966]
rps24e (VNG_2048G): 30S ribosomal protein S24E [K02974]
rps27e (VNG_0550G): 30S ribosomal protein S27E [K02978]
rps27ae (VNG_2047G): 30S ribosomal protein S27E [K02977]
rps28e (VNG_1158G): 30S ribosomal protein S28E [K02979]
rps2p (VNG_1143G): 30S ribosomal protein S2P [K02967]
rps3p (VNG_1697G): 30S ribosomal protein S3P [K02982]
rps4p (VNG_1133G): 30S ribosomal protein S4P [K02986]
rps5p (VNG_1715G): 30S ribosomal protein S5P [K02988]
rps7p (VNG_2657G): 30S ribosomal protein S7P [K02992]
rps8p (VNG_1707G): 30S ribosomal protein S8P [K02994]
rps9p (VNG_1139G): 30S ribosomal protein S9P [K02996]
rps10p (VNG_2648G): 30S ribosomal protein S10P [K02946]
rps11p (VNG_1134G): 30S ribosomal protein S11P [K02948]
rps12p (VNG_2658G): 30S ribosomal protein S12P [K02950]
rps13p (VNG_1132G): 30S ribosomal protein S13P [K02952]
rps14p (VNG_1706G): 30S ribosomal protein S14P [K02954]
rps15p (VNG_0790G): 30S ribosomal protein S15P [K02956]
rps17p (VNG_1700G): 30S ribosomal protein S17P [K02961]
rps19p (VNG_1693G): 30S ribosomal protein S19P [K02965]
rpl4e (VNG_1690G): 50S ribosomal protein L4E [K02930]
rphs6 (VNG_1157G): 30S ribosomal protein S14P [K02936]
rpl10e (VNG_0099G): 50S ribosomal protein L10E [K02866]
rpl15e (VNG_0177G): 50S ribosomal protein L15E [K02877]
rpl18e (VNG_1137G): 50S ribosomal protein L18E [K02883]
rpl19e (VNG_1713G): 50S ribosomal protein L19E [K02885]
rpl21e (VNG_1170G): 50S ribosomal protein L21E [K02889]
rpl24e (VNG_1159G): 50S ribosomal protein L24E [K02896]
rpl31e (VNG_2467G): 50S ribosomal protein L31E [K02910]
rpl32e (VNG_1711G): 50S ribosomal protein L32E [K02912]
rpl37e (VNG_1494G): 50S ribosomal protein L37E [K02922]
VNG_0239C: conserved hypothetical protein [K02921]
rpl39e (VNG_2469G): 50S ribosomal proteins L39E [K02924]
rpl40e (VNG_2076G): 50S ribosomal protein L40E [K02927]
rpl44e (VNG_0551G): 50S ribosomal protein L44E [K02929]
rpl1p (VNG_1105G): 50S ribosomal protein L1P [K02863]
rpl2p (VNG_1692G): 50S ribosomal protein L2P [K02886]
rpl3p (VNG_1689G): 50S ribosomal protein L13P [K02906]
rpl5p (VNG_1705G): 50S ribosomal protein L5P [K02931]
rpl6p (VNG_1709G): 50S ribosomal protein L6P [K02933]
rpl10p (VNG_1104G): 50S ribosomal protein L10P [K02864]
rpl11p (VNG_1108G): 50S ribosomal protein L11P [K02867]
rpl12p (VNG_1103G): 50S ribosomal protein L12P [K02869]
rpl13p (VNG_1138G): 50S ribosomal protein L13P [K02871]
rpl14p (VNG_1701G): 50S ribosomal protein L14P [K02874]
rpl15p (VNG_1718G): 50S ribosomal protein L15P [K02876]
rpl18p (VNG_1714G): 50S ribosomal protein L18P [K02881]
rpl22p (VNG_1695G): 50S ribosomal protein L22P [K02890]
rpl23p (VNG_1691G): 50S ribosomal protein L23P [K02892]
rpl24p (VNG_1702G): 50S ribosomal protein L24P [K02895]
rpl29p (VNG_1698G): 50S ribosomal protein L29P [K02904]
rpl30p (VNG_1716G): 50S ribosomal protein L30P [K02907]

This pathway is Ribosome - Halobacterium salinarum NRC-1.
KEGG pathway hal03010
Class: Genetic Information Processing > Translation
